Pyruvate fermentation in Shewanella maritima

Class: Fermentation. Proteins placed by automatic annotation (unreviewed entries).

Sub-pathway: formate from pyruvate
Step 1 of 1: formate C-acetyltransferase (EC 2.3.1.54). Genes: pflB (EXU30_18030, A0A411PLG6)
  formate + acetyl-CoA = pyruvate + CoA [RHEA:11844]
